Polypeptide chain elongation in Flavobacterium cheongpyeongense

Class: Protein biosynthesis. Proteins placed by automatic annotation (unreviewed entries).

Other members. Genes: efp (DMB65_18170, A0A2V4BKR6)
